# Cell cycle organisation > DNA replication > elongation > DNA-tracking platform > PCNA sliding clamp loader complex > component RFC3

Organism: Glycine max
Source: MapMan bin assignment (PLAZA 5.0)

Genes assigned to this bin (1):
- LOC100807039 (replication factor C subunit 3)

Identifier: 13.2.3.4.2.3
Parent bin: Cell cycle organisation > DNA replication > elongation > DNA-tracking platform > PCNA sliding clamp loader complex
